RNA processing > organelle machinery
Hordeum vulgare, MapMan bin assignment (PLAZA 5.0)

Identifier: 16.11
Parent bin: RNA processing
Child terms with annotated genes: RNA processing > organelle machinery > ribonuclease activities (20); RNA processing > organelle machinery > plastidial mRNA stabilisation (6); RNA processing > organelle machinery > RNA modification (76); RNA processing > organelle machinery > pre-mRNA splicing (42); RNA processing > organelle machinery > post-transcriptional gene expression regulation (13)

RNA processing > organelle machinery > ribonuclease activities (20):
- Horvu_MOREX_4H01G281500
- Horvu_MOREX_2H01G337400
- Horvu_MOREX_2H01G349000
- Horvu_MOREX_6H01G339900
- Horvu_MOREX_3H01G421500
- Horvu_MOREX_4H01G134600
- Horvu_MOREX_7H01G321500
- Horvu_MOREX_2H01G243800
- Horvu_MOREX_2H01G462500
- Horvu_MOREX_1H01G069500
- Horvu_MOREX_7H01G373900
- Horvu_MOREX_3H01G117900
- Horvu_MOREX_1H01G158900
- Horvu_MOREX_7H01G486400
- Horvu_MOREX_2H01G195600
- Horvu_MOREX_2H01G681000
- Horvu_MOREX_6H01G032900
- Horvu_MOREX_2H01G370300
- Horvu_MOREX_3H01G327700
- Horvu_MOREX_5H01G047400

RNA processing > organelle machinery > plastidial mRNA stabilisation (6):
- Horvu_MOREX_2H01G187300
- Horvu_MOREX_2H01G358300
- Horvu_MOREX_2H01G653100
- Horvu_MOREX_4H01G261300
- Horvu_MOREX_5H01G539600
- Horvu_MOREX_7H01G356900

RNA processing > organelle machinery > RNA modification (76):
- Horvu_MOREX_1H01G234500
- Horvu_MOREX_1H01G330300
- Horvu_MOREX_1H01G332100
- Horvu_MOREX_1H01G400300
- Horvu_MOREX_1H01G407700
- Horvu_MOREX_1H01G476500
- Horvu_MOREX_1H01G586600
- Horvu_MOREX_1H01G610300
- Horvu_MOREX_2H01G123900
- Horvu_MOREX_2H01G132600
- Horvu_MOREX_2H01G236900
- Horvu_MOREX_2H01G269200
- Horvu_MOREX_2H01G286400
- Horvu_MOREX_2H01G379300
- Horvu_MOREX_2H01G456200
- Horvu_MOREX_2H01G460900
- Horvu_MOREX_2H01G490500
- Horvu_MOREX_2H01G510000
- Horvu_MOREX_2H01G621500
- Horvu_MOREX_2H01G623100
- Horvu_MOREX_2H01G663900
- Horvu_MOREX_3H01G091300
- Horvu_MOREX_3H01G150500
- Horvu_MOREX_3H01G167000
- Horvu_MOREX_3H01G176700
- Horvu_MOREX_3H01G260100
- Horvu_MOREX_3H01G289700
- Horvu_MOREX_3H01G306100
- Horvu_MOREX_3H01G314300
- Horvu_MOREX_3H01G344400
- Horvu_MOREX_3H01G420100
- Horvu_MOREX_3H01G487800
- Horvu_MOREX_3H01G493600
- Horvu_MOREX_3H01G519300
- Horvu_MOREX_3H01G527200
- Horvu_MOREX_3H01G581500
- Horvu_MOREX_3H01G588500
- Horvu_MOREX_3H01G595500
- Horvu_MOREX_3H01G675500
- Horvu_MOREX_4H01G020300
- Horvu_MOREX_4H01G044400
- Horvu_MOREX_4H01G046800
- Horvu_MOREX_4H01G106600
- Horvu_MOREX_4H01G224800
- Horvu_MOREX_4H01G439600
- Horvu_MOREX_5H01G042400
- Horvu_MOREX_5H01G060000
- Horvu_MOREX_5H01G379000
- Horvu_MOREX_5H01G418700
- Horvu_MOREX_5H01G451500
- Horvu_MOREX_5H01G564500
- Horvu_MOREX_5H01G596300
- Horvu_MOREX_5H01G619500
- Horvu_MOREX_5H01G652300
- Horvu_MOREX_5H01G678700
- Horvu_MOREX_5H01G710800
- Horvu_MOREX_6H01G011600
- Horvu_MOREX_6H01G126200
- Horvu_MOREX_6H01G189100
- Horvu_MOREX_6H01G450800
- Horvu_MOREX_6H01G482200
- Horvu_MOREX_6H01G499600
- Horvu_MOREX_6H01G541300
- Horvu_MOREX_7H01G044700
- Horvu_MOREX_7H01G060800
- Horvu_MOREX_7H01G081700
- Horvu_MOREX_7H01G169400
- Horvu_MOREX_7H01G175900
- Horvu_MOREX_7H01G215800
- Horvu_MOREX_7H01G282200
- Horvu_MOREX_7H01G307400
- Horvu_MOREX_7H01G331400
- Horvu_MOREX_7H01G414800
- Horvu_MOREX_7H01G415100
- Horvu_MOREX_7H01G557600
- Horvu_MOREX_7H01G707600

RNA processing > organelle machinery > pre-mRNA splicing (42):
- Horvu_MOREX_1H01G081300
- Horvu_MOREX_1H01G126300
- Horvu_MOREX_1H01G331800
- Horvu_MOREX_1H01G347700
- Horvu_MOREX_1H01G389000
- Horvu_MOREX_1H01G534500
- Horvu_MOREX_1H01G582900
- Horvu_MOREX_2H01G199900
- Horvu_MOREX_2H01G286800
- Horvu_MOREX_2H01G365200
- Horvu_MOREX_2H01G485000
- Horvu_MOREX_2H01G755000
- Horvu_MOREX_2H01G756400
- Horvu_MOREX_2H01G761600
- Horvu_MOREX_3H01G048500
- Horvu_MOREX_3H01G101100
- Horvu_MOREX_3H01G125200
- Horvu_MOREX_3H01G258500
- Horvu_MOREX_3H01G265300
- Horvu_MOREX_3H01G382800
- Horvu_MOREX_3H01G482300
- Horvu_MOREX_5H01G063500
- Horvu_MOREX_5H01G398500
- Horvu_MOREX_5H01G482800
- Horvu_MOREX_5H01G533200
- Horvu_MOREX_5H01G606800
- Horvu_MOREX_5H01G737200
- Horvu_MOREX_6H01G132500
- Horvu_MOREX_6H01G265000
- Horvu_MOREX_6H01G393000
- Horvu_MOREX_6H01G414100
- Horvu_MOREX_6H01G478500
- Horvu_MOREX_6H01G521200
- Horvu_MOREX_7H01G270800
- Horvu_MOREX_7H01G314400
- Horvu_MOREX_7H01G315200
- Horvu_MOREX_7H01G463900
- Horvu_MOREX_7H01G592000
- Horvu_MOREX_7H01G663000
- Horvu_MOREX_7H01G732300
- Horvu_MOREX_Un01G037100
- Horvu_MOREX_Un01G099900

RNA processing > organelle machinery > post-transcriptional gene expression regulation (13):
Horvu_MOREX_1H01G520000, Horvu_MOREX_2H01G234500, Horvu_MOREX_2H01G289100, Horvu_MOREX_2H01G510400, Horvu_MOREX_3H01G159800, Horvu_MOREX_3H01G305100, Horvu_MOREX_3H01G365400, Horvu_MOREX_3H01G702100, Horvu_MOREX_4H01G288800, Horvu_MOREX_4H01G382900, Horvu_MOREX_5H01G266500, Horvu_MOREX_5H01G744000, Horvu_MOREX_7H01G664700
